EMBL GEMs Peptococcus niger DSM 20475: Nucleotide Salvage Pathway
Organism: Peptococcus niger DSM 20475
86 reactions and 34 genes.
The model file names no subsystems; reactions are grouped by the subsystem or pathway that their identifiers have in BiGG, VMH, KEGG or MetaCyc, so a group may be only a fragment of its pathway.

- 2',3'-Cyclic CMP + H2O -> 3'-cmp + H+ in the periplasm. 2',3'-cyclic-nucleotide phosphodiesterase (CMP) (periplasm) (EC 3.1.4.16), encoded by WP_091790999.1.
- 3'-cmp + H2O -> Cytidine + Phosphate in the periplasm. 3'-nucleotidase (CMP) (periplasm) (EC 3.1.3.6), encoded by WP_091790999.1.
- 2',3'-Cyclic AMP + H2O -> 3'-AMP + H+ in the periplasm. 2',3'-cyclic-nucleotide phosphodiesterase (AMP) (periplasm) (EC 3.1.4.16), encoded by WP_091790999.1.
- 3'-AMP + H2O -> Adenosine + Phosphate in the periplasm. 3'-nucleotidase (AMP) (periplasm) (EC 3.1.3.6), encoded by WP_091790999.1.
- 2',3'-Cyclic GMP + H2O -> 3'-GMP + H+ in the periplasm. 2',3'-cyclic-nucleotide phosphodiesterase (GMP) (periplasm) (EC 3.1.4.16), encoded by WP_091790999.1.
- 3'-GMP + H2O -> Guanosine + Phosphate in the periplasm. 3'-nucleotidase (GMP) (periplasm) (EC 3.1.3.6), encoded by WP_091790999.1.
- AMP + ATP <-> 2 ADP in the cytosol. Adenylate kinase (EC 2.7.4.3), encoded by WP_091791153.1.
- AMP + GTP <-> ADP + GDP in the cytosol. Adentylate kinase (GTP) (EC 2.7.4.4), encoded by WP_091791153.1.
- ADPribose + H2O -> AMP + 2 H+ + Alpha-D-Ribose 5-phosphate in the cytosol. ADPribose diphosphatase (EC 3.6.1.13), encoded by WP_091792451.1.
- ATP + H+ + H2O -> ITP + Ammonium in the cytosol. ATP amine hydrolysis (spontaneous) (EC 3.5.4.18), spontaneous (no gene).
- AMP + ITP <-> ADP + IDP in the cytosol. Adentylate kinase (ITP), encoded by WP_091791153.1.
- H2O + ITP -> H+ + IDP + Phosphate in the cytosol. Nucleoside-triphosphatase (ITP) (EC 3.6.1.5), encoded by WP_091790795.1.
- H2O + ITP -> H+ + IMP + Diphosphate in the cytosol. Nucleoside triphosphate pyrophosphorylase (itp) (EC 3.6.1.8), encoded by WP_091790842.1.
- H2O + IMP -> Inosine + Phosphate in the cytosol. 5'-nucleotidase (IMP) (EC 3.1.3.5), encoded by WP_091792088.1.
- Inosine + Phosphate <-> Hypoxanthine + Alpha-D-Ribose 1-phosphate in the cytosol. Purine-nucleoside phosphorylase (Inosine) (EC 2.4.2.15), encoded by WP_091790732.1.
- Hypoxanthine + 5-Phospho-alpha-D-ribose 1-diphosphate -> IMP + Diphosphate in the cytosol. Hypoxanthine phosphoribosyltransferase (Hypoxanthine) (EC 2.4.2.8), encoded by WP_091792419.1.
- Deoxyinosine + Phosphate <-> 2-Deoxy-D-ribose 1-phosphate + Hypoxanthine in the cytosol. Purine-nucleoside phosphorylase (Deoxyinosine) (EC 2.4.2.4), encoded by WP_091790732.1.
- Deoxyuridine + Phosphate <-> 2-Deoxy-D-ribose 1-phosphate + Uracil in the cytosol. Deoxyuridine phosphorylase (EC 2.4.2.4), encoded by WP_091790732.1.
- Deoxyadenosine + Phosphate <-> 2-Deoxy-D-ribose 1-phosphate + Adenine in the cytosol. Purine-nucleoside phosphorylase (Deoxyadenosine) (EC 2.4.2.1), encoded by WP_091790732.1.
- Deoxyguanosine + Phosphate <-> 2-Deoxy-D-ribose 1-phosphate + Guanine in the cytosol. Purine-nucleoside phosphorylase (Deoxyguanosine) (EC 2.4.2.4), encoded by WP_091790732.1.
- Phosphate + Thymidine <-> 2-Deoxy-D-ribose 1-phosphate + Thymine in the cytosol. Thymidine phosphorylase (EC 2.4.2.4), encoded by WP_091790813.1.
- Guanine + 5-Phospho-alpha-D-ribose 1-diphosphate -> GMP + Diphosphate in the cytosol. Guanine phosphoribosyltransferase (EC 2.4.2.8), encoded by WP_091791963.1 or WP_091792419.1.
- ATP + GMP <-> ADP + GDP in the cytosol. Guanylate kinase (GMP:ATP) (EC 2.7.4.8), encoded by WP_091790834.1.
- GMP + H2O -> Guanosine + Phosphate in the cytosol. 5'-nucleotidase (GMP) (EC 3.1.3.5), encoded by WP_091792088.1.
- Guanosine + Phosphate <-> Guanine + Alpha-D-Ribose 1-phosphate in the cytosol. Purine-nucleoside phosphorylase (Guanosine) (EC 2.4.2.15), encoded by WP_091790732.1.
- Adenosine + Phosphate <-> Adenine + Alpha-D-Ribose 1-phosphate in the cytosol. Purine-nucleoside phosphorylase (Adenosine) (EC 2.4.2.1), encoded by WP_091790732.1.
- Adenine + H+ + H2O -> Hypoxanthine + Ammonium in the cytosol. Adenine deaminase (EC 3.5.4.2), encoded by WP_091791440.1 or WP_091791474.1.
- Adenine + 5-Phospho-alpha-D-ribose 1-diphosphate -> AMP + Diphosphate in the cytosol. Adenine phosphoribosyltransferase (EC 2.4.2.8), encoded by WP_091791963.1 or WP_091792419.1.
- Phosphate + Xanthosine <-> Alpha-D-Ribose 1-phosphate + Xanthine in the cytosol. Purine-nucleoside phosphorylase (Xanthosine) (EC 2.4.2.1), encoded by WP_091790732.1.
- Phosphate + Uridine <-> Alpha-D-Ribose 1-phosphate + Uracil in the cytosol. Pyrimidine-nucleoside phosphorylase (uracil) (EC 2.4.2.3), no gene assigned.
- 5-Phospho-alpha-D-ribose 1-diphosphate + Uracil -> Diphosphate + UMP in the cytosol. Uracil phosphoribosyltransferase (EC 2.4.2.9), encoded by WP_091791514.1.
- H2O + UMP -> Phosphate + Uridine in the cytosol. 5'-nucleotidase (UMP) (EC 3.1.3.5), encoded by WP_091792088.1.
- ATP + UMP <-> ADP + UDP in the cytosol. UMP kinase (EC 2.7.4.4), encoded by WP_091791255.1 or WP_091792107.1.
- 5-Phospho-alpha-D-ribose 1-diphosphate + Xanthine -> Diphosphate + Xanthosine 5'-phosphate in the cytosol. Xanthine phosphoribosyltransferase (EC 2.4.2.8), encoded by WP_091791227.1 or WP_091792419.1.
- H2O + Xanthosine 5'-phosphate -> Phosphate + Xanthosine in the cytosol. 5'-nucleotidase (XMP) (EC 3.1.3.5), encoded by WP_091792088.1.
- Cytosine + H+ + H2O -> Ammonium + Uracil in the cytosol. Cytosine deaminase (EC 3.5.4.1), encoded by WP_091792077.1.
- ATP + CMP <-> ADP + CDP in the cytosol. Cytidylate kinase (CMP) (EC 2.7.4.25), encoded by WP_091791255.1.
- ATP + CDP <-> ADP + CTP in the cytosol. Nucleoside-diphosphate kinase (ATP:CDP) (EC 2.7.4.6), encoded by WP_091791958.1.
- CTP + H2O -> CDP + H+ + Phosphate in the cytosol. Nucleoside-triphosphatase (CTP) (EC 3.6.1.5), encoded by WP_091790795.1.
- CDP + H+ + Phosphoenolpyruvate -> CTP + Pyruvate in the cytosol. Pyruvate kinase(4) (EC 2.7.1.40), encoded by WP_091791491.1.
- CTP + H2O -> CMP + H+ + Diphosphate in the cytosol. Nucleoside triphosphate pyrophosphorylase (ctp) (EC 3.6.1.8), encoded by WP_091791327.1.
- CTP + Reduced thioredoxin -> DCTP + H2O + Oxidized thioredoxin in the cytosol. Ribonucleoside triphosphate reductase  CTP (EC 1.17.4.2), encoded by WP_091791779.1.
- ATP + DCDP <-> ADP + DCTP in the cytosol. Nucleoside-diphosphate kinase (ATP:dCDP) (EC 2.7.4.6), encoded by WP_091791958.1.
- DCTP + H2O -> DCMP + H+ + Diphosphate in the cytosol. Nucleoside triphosphate pyrophosphorylase (dctp) (EC 3.6.1.65), encoded by WP_091791327.1.
- ATP + DCMP <-> ADP + DCDP in the cytosol. Cytidylate kinase (dCMP) (EC 2.7.4.25), encoded by WP_091791255.1.
- DCMP + H2O -> Deoxycytidine + Phosphate in the cytosol. 5'-nucleotidase (dCMP) (EC 3.1.3.89), encoded by WP_091792088.1.
- Deoxycytidine + H+ + H2O -> Deoxyuridine + Ammonium in the cytosol. Deoxycytidine deaminase (EC 3.5.4.5), encoded by WP_091791449.1.
- CDP + Reduced thioredoxin -> DCDP + H2O + Oxidized thioredoxin in the cytosol. Ribonucleoside-diphosphate reductase (CDP) (EC 1.17.4.1), encoded by WP_091790711.1 or (WP_091791321.1 and WP_091791322.1).
- ATP + DGMP <-> ADP + DGDP in the cytosol. Deoxyguanylate kinase (dGMP:ATP) (EC 2.7.4.8), encoded by WP_091790834.1.
- ATP + DGDP <-> ADP + DGTP in the cytosol. Nucleoside-diphosphate kinase (ATP:dGDP) (EC 2.7.4.6), encoded by WP_091791958.1.
- DGTP + H2O -> Deoxyguanosine + Inorganic triphosphate in the cytosol. Nucleoside triphosphate tripolyhydrolase (EC 3.1.5.1), encoded by WP_091792233.1.
- GTP + H+ + H2O -> Ammonium + XTP in the cytosol. GTP amine hydrolysis (spontaneous), spontaneous (no gene).
- H2O + XTP -> H+ + Diphosphate + Xanthosine 5'-phosphate in the cytosol. Nucleoside triphosphate pyrophosphorylase (xtp) (EC 3.6.1.66), encoded by WP_091790842.1.
- ATP + GDP <-> ADP + GTP in the cytosol. Nucleoside-diphosphate kinase (ATP:GDP) (EC 2.7.4.6), encoded by WP_091791958.1.
- ATP + UDP <-> ADP + UTP in the cytosol. Nucleoside-diphosphate kinase (ATP:UDP) (EC 2.7.4.6), encoded by WP_091791958.1.
- Reduced thioredoxin + UTP -> DUTP + H2O + Oxidized thioredoxin in the cytosol. Ribonucleoside triphosphate reductase  UTP (EC 1.17.4.2), encoded by WP_091791779.1.
- DUTP + H2O -> DUMP + H+ + Diphosphate in the cytosol. DUTP diphosphatase (EC 3.6.1.23), encoded by WP_091790862.1.
- DUMP + H2O -> Deoxyuridine + Phosphate in the cytosol. 5'-nucleotidase (dUMP) (EC 3.1.3.89), encoded by WP_091792088.1.
- DUMP + 5,10-Methylenetetrahydrofolate -> 7,8-Dihydrofolate + DTMP in the cytosol. Thymidylate synthase (EC 2.1.1.45), encoded by WP_091791523.1.
- ATP + DTMP <-> ADP + DTDP in the cytosol. DTMP kinase (EC 2.7.4.9), encoded by WP_091791571.1.
- ATP + DTDP <-> ADP + DTTP in the cytosol. Nucleoside-diphosphate kinase (ATP:dTDP) (EC 2.7.4.6), encoded by WP_091791958.1.
- DTMP + H2O -> Phosphate + Thymidine in the cytosol. 5'-nucleotidase (dTMP) (EC 3.1.3.89), encoded by WP_091792088.1.
- ATP + Thymidine -> ADP + DTMP + H+ in the cytosol. Thymidine kinase (ATP:thymidine) (EC 2.7.1.21), encoded by WP_091791571.1.
- ATP + DUMP <-> ADP + DUDP in the cytosol. Uridylate kinase (dUMP) (EC 2.7.4.9), encoded by WP_091791255.1 or WP_091791571.1 or WP_091792107.1.
- ATP + DUDP <-> ADP + DUTP in the cytosol. Nucleoside-diphosphate kinase (ATP:dUDP) (EC 2.7.4.6), encoded by WP_091791958.1.
- ATP + H+ + Nicotinate D-ribonucleotide <-> Deamino-NAD+ + Diphosphate in the cytosol. Nicotinate-nucleotide adenylyltransferase (EC 2.7.7.18), encoded by WP_091790725.1 or WP_091791332.1.
- CMP + H2O -> Cytidine + Phosphate in the cytosol. 5'-nucleotidase (CMP) (EC 3.1.3.91), encoded by WP_091792088.1.
- Cytidine + H+ + H2O -> Ammonium + Uridine in the cytosol. Cytidine deaminase (EC 3.5.4.5), encoded by WP_091791449.1.
- AMP + H2O -> Adenosine + Phosphate in the cytosol. 5'-nucleotidase (AMP) (EC 3.1.3.5), encoded by WP_091792088.1.
- Adenosine + ATP -> ADP + AMP + H+ in the cytosol. Adenosine kinase (EC 2.7.1.74), encoded by WP_091791153.1.
- DGMP + H2O -> Deoxyguanosine + Phosphate in the cytosol. 5'-nucleotidase (dGMP) (EC 3.1.3.89), encoded by WP_091792088.1.
- GTP + H2O -> GDP + H+ + Phosphate in the cytosol. Nucleoside-triphosphatase (GTP) (EC 3.6.5.6), encoded by WP_091790795.1.
- H+ + Phosphoenolpyruvate + UDP -> Pyruvate + UTP in the cytosol. Pyruvate kinase(2) (EC 2.7.1.40), encoded by WP_091791491.1.
- GDP + H+ + Phosphoenolpyruvate -> GTP + Pyruvate in the cytosol. Pyruvate kinase(3) (EC 2.7.1.40), encoded by WP_091791491.1.
- ADP + Reduced thioredoxin -> DADP + H2O + Oxidized thioredoxin in the cytosol. Ribonucleoside-diphosphate reductase (ADP) (EC 1.17.4.1), encoded by WP_091790711.1 or (WP_091791321.1 and WP_091791322.1).
- ATP + DAMP <-> ADP + DADP in the cytosol. Deoxyadenylate kinase (EC 2.7.4.3), encoded by WP_091791153.1 or WP_091791713.1.
- ATP + DADP <-> ADP + DATP in the cytosol. Nucleoside-diphosphate kinase (ATP:dADP) (EC 2.7.4.6), encoded by WP_091791958.1.
- DATP + H+ + H2O -> DITP + Ammonium in the cytosol. DATP amine hydrolysis (spontaneous), spontaneous (no gene).
- DITP + H2O -> DIMP + H+ + Diphosphate in the cytosol. Nucleoside triphosphate pyrophosphorylase (ditp) (EC 3.6.1.66), encoded by WP_091790842.1.
- DIMP + H2O -> Deoxyinosine + Phosphate in the cytosol. 5'-nucleotidase (dIMP), encoded by WP_091792088.1.
- DATP + H2O -> DAMP + H+ + Diphosphate in the cytosol. Nucleoside triphosphate pyrophosphorylase (datp) (EC 3.6.1.19), encoded by WP_091791432.1.
- DAMP + H2O -> Deoxyadenosine + Phosphate in the cytosol. 5'-nucleotidase (dAMP) (EC 3.1.3.89), encoded by WP_091792088.1.
- GDP + Reduced thioredoxin -> DGDP + H2O + Oxidized thioredoxin in the cytosol. Ribonucleoside-diphosphate reductase (GDP) (EC 1.17.4.1), encoded by WP_091790711.1 or (WP_091791321.1 and WP_091791322.1).
- Reduced thioredoxin + UDP -> DUDP + H2O + Oxidized thioredoxin in the cytosol. Ribonucleoside-diphosphate reductase (UDP) (EC 1.17.4.1), encoded by WP_091790711.1 or (WP_091791321.1 and WP_091791322.1).
- ATP + Reduced thioredoxin -> DATP + H2O + Oxidized thioredoxin in the cytosol. Ribonucleoside triphosphate reductase  ATP (EC 1.17.4.2), encoded by WP_091791779.1.
- GTP + Reduced thioredoxin -> DGTP + H2O + Oxidized thioredoxin in the cytosol. Ribonucleoside triphosphate reductase  GTP (EC 1.17.4.2), encoded by WP_091791779.1.